Pathway: Neomycin, kanamycin and gentamicin biosynthesis - Strigops habroptila (Kakapo)
KEGG pathway shab00524
Organism: Strigops habroptila (Kakapo) (Eukaryotes > Animals > Birds > Psittaciformes)
Projected from a reference pathway through KEGG orthologs, so not all of it need apply to this organism.
Class: Metabolism > Biosynthesis of other secondary metabolites

Reactions:
- D-Glucose => D-Glucose 6-phosphate. ATP + D-Glucose <=> ADP + D-Glucose 6-phosphate (R00299, EC 2.7.1.1, 2.7.1.2). Catalysed by hexokinase: 115608335, 115608733, HK3 (115615583), 115618370; glucokinase: GCK (115618479).
